Organism: Kibdelosporangium aridum. Proteins placed by automatic annotation (unreviewed entries).

Sub-pathway: 2-amino-4-hydroxy-6-hydroxymethyl-7,8-dihydropteridine diphosphate from 7,8-dihydroneopterin triphosphate
Step 3 of 4: dihydroneopterin aldolase (EC 4.1.2.25). Genes: SAMN05661093_03764 (A0A1Y5XK96)
  7,8-dihydroneopterin = 6-hydroxymethyl-7,8-dihydropterin + glycolaldehyde [RHEA:10540]
Step 4 of 4: 2-amino-4-hydroxy-6-hydroxymethyldihydropteridine diphosphokinase (EC 2.7.6.3). Genes: SAMN05661093_03765 (A0A1W2DS09)
  6-hydroxymethyl-7,8-dihydropterin + ATP = (7,8-dihydropterin-6-yl)methyl diphosphate + AMP + H(+) [RHEA:11412]

Sub-pathway: 7,8-dihydrofolate from 2-amino-4-hydroxy-6-hydroxymethyl-7,8-dihydropteridine diphosphate and 4-aminobenzoate
Step 1 of 2: dihydropteroate synthase (EC 2.5.1.15). Genes: SAMN05661093_03763 (A0A1W2DRQ7)
  (7,8-dihydropterin-6-yl)methyl diphosphate + 4-aminobenzoate = 7,8-dihydropteroate + diphosphate [RHEA:19949]

Not placed at a step:
Other members. Genes: SAMN05661093_05363 (A0A1Y5XVC4)

Pathway: tetrahydrofolate biosynthesis (cofactor biosynthesis) in Kibdelosporangium aridum.
